Pathway: Riboflavin metabolism - Paenarthrobacter nicotinovorans
KEGG pathway pnv00740
Organism: Paenarthrobacter nicotinovorans (Prokaryotes > Bacteria > Actinomycetota > Paenarthrobacter)
The steps and any description are KEGG's general ones. This genome's genes are matched to them by orthology.
Only part of this genome's gene assignments is listed here.
Class: Metabolism > Metabolism of cofactors and vitamins

## Reactions
GTP => 2,5-Diamino-6-(5-phospho-D-ribosylamino)pyrimidin-4(3H)-one. GTP + 4 H2O <=> Formate + 2,5-Diamino-6-(5-phospho-D-ribosylamino)pyrimidin-4(3H)-one + 2 Orthophosphate (R00425, EC 3.5.4.25). Catalysed by GTP cyclohydrolase II: ribA (JMY29_08680).
2,5-Diamino-6-(5-phospho-D-ribosylamino)pyrimidin-4(3H)-one => 5-Amino-6-(5'-phosphoribosylamino)uracil. 2,5-Diamino-6-(5-phospho-D-ribosylamino)pyrimidin-4(3H)-one + H2O <=> 5-Amino-6-(5'-phosphoribosylamino)uracil + Ammonia (R03459, EC 3.5.4.26). Catalysed by diaminohydroxyphosphoribosylaminopyrimidine deaminase / 5-amino-6-(5-phosphoribosylamino)uracil reductase: ribD (JMY29_08665).
5-Amino-6-(5'-phosphoribosylamino)uracil => 5-Amino-6-(5'-phospho-D-ribitylamino)uracil. 5-Amino-6-(5'-phospho-D-ribitylamino)uracil + NADP+ <=> 5-Amino-6-(5'-phosphoribosylamino)uracil + NADPH + H+ (R03458, EC 1.1.1.193). Catalysed by diaminohydroxyphosphoribosylaminopyrimidine deaminase / 5-amino-6-(5-phosphoribosylamino)uracil reductase: ribD.
D-Ribulose 5-phosphate => L-3,4-Dihydroxybutan-2-one 4-phosphate. D-Ribulose 5-phosphate <=> L-3,4-Dihydroxybutan-2-one 4-phosphate + Formate (R07281, EC 4.1.99.12). Catalysed by 3,4-dihydroxy 2-butanone 4-phosphate synthase: ribB (JMY29_08675).
5-Amino-6-(1-D-ribitylamino)uracil + L-3,4-Dihydroxybutan-2-one 4-phosphate => 6,7-Dimethyl-8-(D-ribityl)lumazine. 5-Amino-6-(1-D-ribitylamino)uracil + L-3,4-Dihydroxybutan-2-one 4-phosphate <=> 6,7-Dimethyl-8-(D-ribityl)lumazine + 2 H2O + Orthophosphate (R04457, EC 2.5.1.78). Catalysed by 6,7-dimethyl-8-ribityllumazine synthase: ribH (JMY29_08685).
Riboflavin => FMN. ATP + Riboflavin <=> ADP + FMN (R00549, EC 2.7.1.26). Catalysed by riboflavin kinase / FMN adenylyltransferase: JMY29_07425.
FMN => FAD. ATP + FMN <=> Diphosphate + FAD (R00161, EC 2.7.7.2). Catalysed by riboflavin kinase / FMN adenylyltransferase: JMY29_07425.
